MapMan bin: Amino acid metabolism > biosynthesis > aspartate family > aspartate-derived amino acids > isoleucine
Species: Calamus simplicifolius
Database: MapMan bin assignment (PLAZA 5.0)
Identifier: 4.1.2.2.8
Parent bin: Amino acid metabolism > biosynthesis > aspartate family > aspartate-derived amino acids
Child terms with annotated genes: Amino acid metabolism > biosynthesis > aspartate family > aspartate-derived amino acids > isoleucine > threonine reactive imine intermediate deaminase (RidA) (1); Amino acid metabolism > biosynthesis > aspartate family > aspartate-derived amino acids > isoleucine > acetolactate synthase complex (4); Amino acid metabolism > biosynthesis > aspartate family > aspartate-derived amino acids > isoleucine > ketol-acid reductoisomerase (2); Amino acid metabolism > biosynthesis > aspartate family > aspartate-derived amino acids > isoleucine > dihydroxy-acid dehydratase (1); Amino acid metabolism > biosynthesis > aspartate family > aspartate-derived amino acids > isoleucine > valine/leucine/isoleucine aminotransferase (3)

Amino acid metabolism > biosynthesis > aspartate family > aspartate-derived amino acids > isoleucine > threonine reactive imine intermediate deaminase (RidA) (1):
CALSI_Maker00046132

Amino acid metabolism > biosynthesis > aspartate family > aspartate-derived amino acids > isoleucine > acetolactate synthase complex (4):
CALSI_Maker00012065, CALSI_Maker00024004, CALSI_Maker00024201, CALSI_Maker00037388

Amino acid metabolism > biosynthesis > aspartate family > aspartate-derived amino acids > isoleucine > ketol-acid reductoisomerase (2):
CALSI_Maker00021907, CALSI_Maker00045863

Amino acid metabolism > biosynthesis > aspartate family > aspartate-derived amino acids > isoleucine > dihydroxy-acid dehydratase (1):
CALSI_Maker00040464

Amino acid metabolism > biosynthesis > aspartate family > aspartate-derived amino acids > isoleucine > valine/leucine/isoleucine aminotransferase (3):
CALSI_Maker00035653, CALSI_Maker00035659, CALSI_Maker00004810
